Glycine biosynthesis in Sphaerotilus mobilis

Class: Amino-acid biosynthesis. Proteins placed by automatic annotation (unreviewed entries).

Sub-pathway: glycine from L-serine
Step 1 of 1: glycine hydroxymethyltransferase (EC 2.1.2.1). Genes: glyA (EV685_1013, A0A4Q7LU78)
  (6R)-5,10-methylene-5,6,7,8-tetrahydrofolate + glycine + H2O = (6S)-5,6,7,8-tetrahydrofolate + L-serine [RHEA:15481]
